Organism: Jaculus jaculus. Proteins placed by automatic annotation (unreviewed entries).

Sub-pathway: CTP from cytidine
Step 1 of 3: uridine/cytidine kinase (EC 2.7.1.48). Genes: Uck1 (A0A8C5L5Y4)
  uridine + ATP = UMP + ADP + H(+) [RHEA:16825]
  cytidine + ATP = CMP + ADP + H(+) [RHEA:24674]
Step 1 of 3: uridine/cytidine kinase (EC 2.7.1.48). Genes: Uck2 (A0A8C5KV06), Uckl1 (A0A8C5LCH9)
  cytidine + ATP = CMP + ADP + H(+) [RHEA:24674]
  uridine + ATP = UMP + ADP + H(+) [RHEA:16825]

Pathway: CTP biosynthesis via salvage pathway (pyrimidine metabolism) in Jaculus jaculus.
